A KEGG organism pathway
Organism: Bubalus bubalis (water buffalo) (Eukaryotes > Animals > Mammals > Artiodactyla)
The steps and any description are KEGG's general ones. This genome's genes are matched to them by orthology.

Reactions
- Phosphatidylcholine => Linoleate. Phosphatidylcholine + H2O <=> 1-Acyl-sn-glycero-3-phosphocholine + Linoleate (R07064, EC 3.1.1.4). Catalysed by secretory phospholipase A2: 102389829, PLA2G1B (102396041), PLA2G2C (102397173), PLA2G2F (102400416), 102400731, PLA2G5 (102401066), 102402212, 102402444, 102402530, PLA2G2E (102402859), 102402999, PLA2G3 (102407495), PLA2G12B (102413487), PLA2G12A (102416409), 123332249; phospholipase B1, membrane-associated: PLB1 (102397314); cytosolic phospholipase A2: PLA2G4A (102389740), PLA2G4F (102397348), PLA2G4D (102397889), PLA2G4E (102398203), 102398843; HRAS-like suppressor 3: 102390273, 102400403, 102400714, 112585204.
- Linoleate => (9Z,11E)-(13S)-13-Hydroperoxyoctadeca-9,11-dienoic acid. Linoleate + Oxygen <=> (9Z,11E)-(13S)-13-Hydroperoxyoctadeca-9,11-dienoic acid (R03626, EC 1.13.11.33). Catalysed by arachidonate 15-lipoxygenase: ALOX15 (102397311).
- Linoleate => 9(10)-EpOME. Linoleate + Oxygen + NADPH + H+ <=> 9(10)-EpOME + NADP+ + H2O (R07055, EC 1.14.14.1, 1.14.14.-). Catalysed by cytochrome P450 family 1 subfamily A2: 102399561; cytochrome P450 family 2 subfamily C: 102391944, 102392701, 102398418, 102401059, 102401347; cytochrome P450 family 2 subfamily E1: 102416619; cytochrome P450 family 2 subfamily J: 102409898, 102410549, 102410893, 102411225, 102411786; cytochrome P450 family 3 subfamily A: 102405595, 102405926, 102406240, 102412400.
- Linoleate => 12(13)-EpOME. Linoleate + Oxygen + NADPH + H+ <=> 12(13)-EpOME + NADP+ + H2O (R07056, EC 1.14.14.1, 1.14.14.-). Catalysed by cytochrome P450 family 1 subfamily A2: 102399561; cytochrome P450 family 2 subfamily C: 102391944, 102392701, 102398418, 102401059, 102401347; cytochrome P450 family 2 subfamily E1: 102416619; cytochrome P450 family 2 subfamily J: 102409898, 102410549, 102410893, 102411225, 102411786; cytochrome P450 family 3 subfamily A: 102405595, 102405926, 102406240, 102412400.

This pathway is Linoleic acid metabolism - Bubalus bubalis (water buffalo).
KEGG pathway bbub00591
Class: Metabolism > Lipid metabolism
